# Cell wall organisation > pectin > rhamnogalacturonan I > modification and degradation

Organism: Secale cereale
Source: MapMan bin assignment (PLAZA 5.0)

Cell wall organisation > pectin > rhamnogalacturonan I > modification and degradation > rhamnogalacturonan-I galactose oxidase (RUBY) (1):
GWHGASIY038429

Cell wall organisation > pectin > rhamnogalacturonan I > modification and degradation > rhamnogalacturonan-I O-acetyltransferase (TBL) (3):
- GWHGASIY009498
- GWHGASIY000488
- GWHGASIY025344

Cell wall organisation > pectin > rhamnogalacturonan I > modification and degradation > beta-galactosidase (BGAL) (12):
GWHGASIY000162, GWHGASIY004206, GWHGASIY004557, GWHGASIY015014, GWHGASIY016875, GWHGASIY025452, GWHGASIY027547, GWHGASIY031788, GWHGASIY037802, GWHGASIY038412, GWHGASIY039092, GWHGASIY040034

Cell wall organisation > pectin > rhamnogalacturonan I > modification and degradation > alpha-L-arabinofuranosidase activities (22):
GWHGASIY019585, GWHGASIY024327, GWHGASIY011698, GWHGASIY038931, GWHGASIY003566, GWHGASIY032290, GWHGASIY025418, GWHGASIY006397, GWHGASIY038082, GWHGASIY035349, GWHGASIY042684, GWHGASIY009804, GWHGASIY032394, GWHGASIY018672, GWHGASIY013130, GWHGASIY024330, GWHGASIY038930, GWHGASIY009805, GWHGASIY021620, GWHGASIY018147, GWHGASIY019415, GWHGASIY018186

Cell wall organisation > pectin > rhamnogalacturonan I > modification and degradation > glycosyltransferase (MUCI70) (5):
GWHGASIY004398 GWHGASIY004711 GWHGASIY005519 GWHGASIY017672 GWHGASIY023008

Identifier: 21.3.2.2
Parent bin: Cell wall organisation > pectin > rhamnogalacturonan I
Child terms with annotated genes: Cell wall organisation > pectin > rhamnogalacturonan I > modification and degradation > rhamnogalacturonan-I galactose oxidase (RUBY) (1); Cell wall organisation > pectin > rhamnogalacturonan I > modification and degradation > rhamnogalacturonan-I O-acetyltransferase (TBL) (3); Cell wall organisation > pectin > rhamnogalacturonan I > modification and degradation > beta-galactosidase (BGAL) (12); Cell wall organisation > pectin > rhamnogalacturonan I > modification and degradation > alpha-L-arabinofuranosidase activities (22); Cell wall organisation > pectin > rhamnogalacturonan I > modification and degradation > glycosyltransferase (MUCI70) (5)
